Pyridoxine 5'-phosphate biosynthesis in Asticcacaulis biprosthecium C19

Class: Cofactor biosynthesis. Proteins placed by automatic annotation (unreviewed entries).

Sub-pathway: pyridoxine 5'-phosphate from D-erythrose 4-phosphate
Step 5 of 5: pyridoxine 5'-phosphate synthase (EC 2.6.99.2). Genes: pdxJ (ABI_36660, F4QQZ8)
  3-amino-2-oxopropyl phosphate + 1-deoxy-D-xylulose 5-phosphate = pyridoxine 5'-phosphate + phosphate + 2 H2O + H(+) [RHEA:15265]
